Reactions with no subsystem in Kribbella flavida DSM 17836
Subsystem of EMBL GEMs Kribbella flavida DSM 17836, a genome-scale metabolic model of Kribbella flavida DSM 17836. It holds 25 reactions and 16 genes.

1. Arsenate reductase (thioredoxin), EC 1.20.4.4
   Arsenate + Reduced thioredoxin => Arsenite + H2O + Oxidized thioredoxin  (cytosol)
   Genes: WP_085956225.1

2. Cysteine transaminase irreversible, EC 2.6.1.3
   L-Glutamate + Mercaptopyruvate => 2-Oxoglutarate + L-Cysteine  (cytosol)
   Genes: WP_012921173.1

3. Cysteine lyase (nadph)
   L-Cysteine + H+ + NADPH => L-Alanine + Hydrogen sulfide + NADP+  (cytosol)
   Genes: WP_012921174.1

4. Biomass reaction
   0.000215957 10-Formyltetrahydrofolate + 0.497466 L-Alanine + 0.000215957 S-Adenosyl-L-methionine + 0.286451 L-Arginine + 0.233442 L-Asparagine + 0.233442 L-Aspartate + 52.4155 ATP + 0.00504062 Calcium + 0.00504062 Chloride + 0.000557809 CoA + 9.68419e-05 Co2+ + 0.129292 CTP + 0.000686609 Cu2+ + 0.0886878 L-Cysteine + 0.0253397 DATP + 0.0261638 DCTP + 0.0261638 DGTP + 0.0253397 DTTP + 0.000215957 FAD + 0.00650293 Fe2+ + 0.00756142 Fe3+ + 0.254849 L-Glutamine + 0.254849 L-Glutamate + 0.59329 Glycine + 0.208303 GTP + 47.0666 H2O + 0.0917461 L-Histidine + 0.281354 L-Isoleucine + 0.189029 Potassium + 0.436303 L-Leucine + 0.332324 L-Lysine + 0.148832 L-Methionine + 0.00840103 Magnesium + 0.000215957 5,10-Methylenetetrahydrofolate + 0.000669178 Mn2+ + 9.68419e-05 Menaquinol 8 + 0.00177318 NAD+ + 0.000432883 NADP+ + 0.179414 L-Phenylalanine + 0.214074 L-Proline + 0.000215957 Pyridoxal 5'-phosphate + 0.000215957 Riboflavin + 0.208977 L-Serine + 0.004201 Sulfate + 0.000215957 5,6,7,8-Tetrahydrofolate + 0.000215957 Thiamine diphosphate + 0.245675 L-Threonine + 0.0550478 L-Tryptophan + 0.133541 L-Tyrosine + 0.0968419 Undecaprenyl-diphospho-N-acetylmuramoyl-(N-acetylglucosamine)-L-ala-D-glu-meso-2,6-diaminopimeloyl-D-ala-D-ala + 0.139553 UTP + 0.409798 L-Valine + 0.000330231 Zinc => 52.2462 ADP + 52.2462 H+ + 52.242 Phosphate + 0.749462 Diphosphate  (cytosol)

5. Cystathionine b synthase
   L-Homocysteine + L-Serine => H2O + L Cystathionine  (cytosol)

6. Cystathionine g lyase
   H2O + L Cystathionine => 2-Oxobutanoate + L-Cysteine + Ammonium  (cytosol)
   Genes: WP_063822782.1

7. 3 hydroxyacyl CoA dehydratase  3 hydroxydodecanoyl CoA
   (S)-3-Hydroxydodecanoyl-CoA <=> H2O + Trans Dodec 2 enoyl CoA  (cytosol)
   Genes: WP_012922499.1

8. NAD(P)H-flavin oxidoreductase, EC 1.5.1.39
   Reduced FMN + NADP+ => FMN + H+ + NADPH  (cytosol)
   Genes: WP_012919991.1

9. Glutathione peroxidase
   Oxidized glutathione + 2 H2O <=> 2 Reduced glutathione + Hydrogen peroxide  (extracellular space)
   Genes: WP_012922274.1

10. 3 hydroxyacyl CoA dehydrogenase  acetoacetyl CoA
   Acetoacetyl-CoA + H+ + NADH <=> NAD+ + S 3 Hydroxybutyryl CoA  (cytosol)
   Genes: WP_012922579.1

11. 3 hydroxyacyl CoA dehydratase  3 hydroxybutanoyl CoA
   S 3 Hydroxybutyryl CoA <=> Crotonoyl-CoA + H2O  (cytosol)
   Genes: WP_012922499.1

12. Acetohydroxy acid isomeroreductase, EC 1.1.1.86
   (S)-2-Acetolactate + H+ + NADPH => (R)-2,3-Dihydroxy-3-methylbutanoate + NADP+  (cytosol)
   Genes: WP_012922456.1

13. 3-ketoacyl-CoA thiolase, EC 2.3.1.9
   3-Oxohexanoyl-CoA + CoA => Acetyl-CoA + Butanoyl-CoA  (cytosol)
   Genes: WP_012921012.1 or WP_012921346.1

14. Hydroxymethylglutaryl CoA synthase (ir), EC 2.3.3.10
   Acetoacetyl-CoA + Acetyl-CoA + H2O => CoA + H+ + Hydroxymethylglutaryl CoA  (cytosol)

15. 3-ketoacyl-CoA thiolase, EC 2.3.1.9
   3-Oxooctanoyl-CoA + CoA => Acetyl-CoA + Hexanoyl-CoA (n-C6:0CoA)  (cytosol)
   Genes: WP_012921012.1 or WP_012921346.1

16. 3-ketoacyl-CoA thiolase, EC 2.3.1.9
   3-Oxodecanoyl-CoA + CoA => Acetyl-CoA + Octanoyl-CoA (n-C8:0CoA)  (cytosol)
   Genes: WP_012921012.1 or WP_012921346.1

17. 3-ketoacyl-CoA thiolase, EC 2.3.1.9
   3-Oxododecanoyl-CoA + CoA => Acetyl-CoA + Decanoyl-CoA (n-C10:0CoA)  (cytosol)
   Genes: WP_012921012.1 or WP_012921346.1

18. 3-ketoacyl-CoA thiolase, EC 2.3.1.9
   3-Oxotetradecanoyl-CoA + CoA => Acetyl-CoA + Dodecanoyl-CoA (n-C12:0CoA)  (cytosol)
   Genes: WP_012921012.1 or WP_012921346.1

19. 3-ketoacyl-CoA thiolase, EC 2.3.1.9
   3-Oxohexadecanoyl-CoA + CoA => Acetyl-CoA + Tetradecanoyl-CoA (n-C14:0CoA)  (cytosol)
   Genes: WP_012921012.1 or WP_012921346.1

20. Nicotinate phosphoribosyltransferase
   Nicotinate D-ribonucleotide + Diphosphate <=> H+ + Nicotinate + 5-Phospho-alpha-D-ribose 1-diphosphate  (cytosol)
   Genes: WP_012919485.1

21. OP4ENH3, EC 4.2.1.80
   H2O + 2-Oxopent-4-enoate => 4-Hydroxy-2-oxopentanoate  (cytosol)

22. Phosphoglycerate kinase
   3-Phospho-D-glyceroyl phosphate + ADP <=> 3-Phospho-D-glycerate + ATP  (cytosol)
   Genes: WP_012920879.1

23. Phosphoglycerate mutase, EC 5.4.2.12
   3-Phospho-D-glycerate <=> D-Glycerate 2-phosphate  (cytosol)
   Genes: WP_012919967.1 or WP_012920739.1

24. Acetaldehyde:ferredoxin oxidoreductase
   Acetaldehyde + H2O + Ferredoxin (oxidized form 4:2) => Acetate + 3 H+ + Ferredoxin (reduced form 4:2)  (cytosol)
   Genes: WP_012919754.1

25. Sulfite reductase (ferredoxin dependent)
   8 H+ + Sulfite + 3 Ferredoxin (reduced form 4:2) => 3 H2O + Hydrogen sulfide + 3 Ferredoxin (oxidized form 4:2)  (cytosol)